Organism: Paramagnetospirillum magnetotacticum MS-1. Proteins placed by automatic annotation (unreviewed entries).

Sub-pathway: S-adenosyl-L-methionine from L-methionine
Step 1 of 1: methionine adenosyltransferase (EC 2.5.1.6). Genes: metK (CCC_01005, A0A0C2YE13)
  L-methionine + ATP + H2O = S-adenosyl-L-methionine + phosphate + diphosphate [RHEA:21080]

Pathway: S-adenosyl-L-methionine biosynthesis (amino-acid biosynthesis) in Paramagnetospirillum magnetotacticum MS-1.
